Path2Models BMID000000142025: Carbon fixation in photosynthetic organisms
Organism: Collimonas fungivorans (strain Ter331)
19 reactions and 39 genes.
The model assigns no subsystems; reactions are grouped by the KEGG pathway of their KEGG reaction, so a group may be only a fragment of its pathway. Arrows are two-way because the pipeline did not curate directions.

- D-fructofuranose 1,6-bisphosphate(4-) <=> D-glyceraldehyde 3-phosphate + glycerone phosphate in the intracellular. D-fructose-1,6-bisphosphate D-glyceraldehyde-3-phosphate-lyase (glycerone-phosphate-forming) (EC 4.1.2.13), encoded by CFU_2568 or CFU_3786 or MetaCyc_GJNH_3477_MONOMER or MetaCyc_GJNH_2585_MONOMER or MetaCyc_GJNH_3822_MONOMER.
- H(+) + NADH(2-) + 3-phosphonato-D-glyceroyl phosphate(4-) <=> D-glyceraldehyde 3-phosphate + NAD(+) + phosphate in the intracellular. D-glyceraldehyde-3-phosphate:NAD+ oxidoreductase (phosphorylating) (EC 1.2.1.12, 1.2.1.13, 1.2.1.59), encoded by CFU_3254 or MetaCyc_GJNH_3276_MONOMER.
- glycerone phosphate <=> D-glyceraldehyde 3-phosphate in the intracellular. D-glyceraldehyde-3-phosphate aldose-ketose-isomerase (EC 5.3.1.1), encoded by CFU_1589 or MetaCyc_GJNH_1597_MONOMER.
- sedoheptulose 7-phosphate(2-) + D-glyceraldehyde 3-phosphate <=> D-xylulose 5-phosphate(2-) + D-ribose 5-phosphate in the intracellular. Sedoheptulose-7-phosphate:D-glyceraldehyde-3-phosphate glycolaldehyde transferase (EC 2.2.1.1), encoded by CFU_1725 or CFU_3256 or MetaCyc_GJNH_1735_MONOMER or MetaCyc_GJNH_3278_MONOMER.
- D-ribulose 5-phosphate(2-) <=> D-ribose 5-phosphate in the intracellular. D-ribose-5-phosphate aldose-ketose-isomerase (EC 5.3.1.20, 5.3.1.6), encoded by CFU_1299 or MetaCyc_GJNH_1306_MONOMER.
- D-xylulose 5-phosphate(2-) <=> D-ribulose 5-phosphate(2-) in the intracellular. D-Ribulose-5-phosphate 3-epimerase (EC 5.1.3.1), encoded by CFU_0704 or MetaCyc_GJNH_705_MONOMER.
- D-xylulose 5-phosphate(2-) + D-erythrose 4-phosphate(2-) <=> D-glyceraldehyde 3-phosphate + beta-D-fructofuranose 6-phosphate(2-) in the intracellular. D-Fructose 6-phosphate:D-glyceraldehyde-3-phosphate glycolaldehyde transferase (EC 2.2.1.1), encoded by CFU_1725 or CFU_3256 or MetaCyc_GJNH_1735_MONOMER or MetaCyc_GJNH_3278_MONOMER.
- H(+) + 3-phosphonato-D-glyceroyl phosphate(4-) + NADPH <=> NADP(+) + D-glyceraldehyde 3-phosphate + phosphate in the intracellular. D-glyceraldehyde-3-phosphate:NADP+ oxidoreductase (phosphorylating) (EC 1.2.1.13, 1.2.1.59), encoded by CFU_3254.
- CO(2) + pyruvate + NADPH <=> NADP(+) + (S)-malate in the intracellular. (S)-Malate:NADP+ oxidoreductase(oxaloacetate-decarboxylating) (EC 1.1.1.38, 1.1.1.39, 1.1.1.40, 4.1.1.3), encoded by CFU_0846 or CFU_3077 or MetaCyc_GJNH_852_MONOMER or MetaCyc_GJNH_3099_MONOMER.
- H(+) + NADH(2-) + oxaloacetate <=> NAD(+) + (S)-malate in the intracellular. (S)-malate:NAD+ oxidoreductase (EC 1.1.1.299, 1.1.1.37, 1.1.1.38), encoded by CFU_1743 or MetaCyc_GJNH_1754_MONOMER.
- NAD(+) + (S)-malate <=> NADH(2-) + CO(2) + pyruvate in the intracellular. (S)-malate:NAD+ oxidoreductase (decarboxylating) (EC 1.1.1.38, 1.1.1.39, 1.1.1.40, 4.1.1.3), encoded by CFU_0846 or CFU_3077 or MetaCyc_GJNH_18_MONOMER or MetaCyc_GJNH_3099_MONOMER.
- H(+) + oxaloacetate + phosphate <=> CO(2) + H2O + phosphoenolpyruvate in the intracellular. phosphate:oxaloacetate carboxy-lyase (adding phosphate;phosphoenolpyruvate-forming) (EC 4.1.1.31), encoded by CFU_1409 or CFU_4426.
- CO(2) + ADP + phosphoenolpyruvate <=> ATP + oxaloacetate in the intracellular. ATP:oxaloacetate carboxy-lyase (transphosphorylating;phosphoenolpyruvate-forming) (EC 4.1.1.49), encoded by CFU_1409 or CFU_4426.
- H(+) + oxaloacetate + NADPH <=> NADP(+) + (S)-malate in the intracellular. (S)-malate:NADP+ oxidoreductase (EC 1.1.1.299, 1.1.1.82), encoded by CFU_1743.
- oxaloacetate + L-glutamate <=> 2-oxoglutarate + L-aspartate(1-) in the intracellular. L-Aspartate:2-oxoglutarate aminotransferase (EC 2.6.1.1), encoded by CFU_2458 or MetaCyc_GJNH_4144_MONOMER or MetaCyc_GJNH_1591_MONOMER or MetaCyc_GJNH_2473_MONOMER or MetaCyc_GJNH_2560_MONOMER or MetaCyc_GJNH_3458_MONOMER or MetaCyc_GJNH_4427_MONOMER.
- pyruvate + L-glutamate <=> 2-oxoglutarate + L-alanine zwitterion in the intracellular. L-Alanine:2-oxoglutarate aminotransferase (EC 2.6.1.2), encoded by CFU_2458 or CFU_0046.
- H2O + D-fructofuranose 1,6-bisphosphate(4-) <=> beta-D-fructofuranose 6-phosphate(2-) + phosphate in the intracellular. D-Fructose-1,6-bisphosphate 1-phosphohydrolase (EC 3.1.3.11), encoded by CFU_1061 or CFU_2567 or MetaCyc_GJNH_1067_MONOMER.
- D-erythrose 4-phosphate(2-) + glycerone phosphate <=> sedoheptulose 1,7-bisphosphate(4-) in the intracellular. Sedoheptulose 1,7-bisphosphate D-glyceraldehyde-3-phosphate-lyase (EC 4.1.2.-, 4.1.2.13), encoded by CFU_2568 or CFU_3786.
- 3-phosphonato-D-glyceroyl phosphate(4-) + ADP <=> 3-phospho-D-glycerate + ATP in the intracellular. ATP:3-phospho-D-glycerate 1-phosphotransferase (EC 2.7.2.3), encoded by CFU_3788 or MetaCyc_GJNH_3824_MONOMER.